Pentose and glucuronate interconversion in Prosthecobacter gellanilyticus

Class: Carbohydrate metabolism. Proteins placed by automatic annotation (unreviewed entries).

Member: glucuronate isomerase (EC 5.3.1.12). Genes: uxaC (BGE01nite_35200, A0A512MBX8)
  D-glucuronate = D-fructuronate [RHEA:13049]
